Two-component system - Bacillus mycoides WSBC 10204
KEGG pathway bww02020
Organism: Bacillus mycoides WSBC 10204 (Prokaryotes > Bacteria > Bacilli > Bacillus)
Genes are placed on KEGG's reference pathway by orthology. The organism may not use every step.
Class: Environmental Information Processing > Signal transduction

## Interactions and regulation (reference wiring, genes placed by orthology)
  Key: -> activation, -| inhibition, => induced expression, =| repressed expression, --- binding, -+- dissociation, ..> indirect effect, -/- lost interaction, ... state change.
  Orthophosphate is linked to phoR (relation type not given)
  phoR -> phoP (phosphorylation)
  phoP => phoB/bwei_1605 [ALP]
  Potassium cation -> kdpD1
  Bacitracin/Ramoplanin A2/Vancomycin is linked to liaS (relation type not given)
  liaS -> liaR (phosphorylation)
  liaR => liaI; liaS; liaR
  bwei_4424 [desK] -> bwei_4425 [desR] (phosphorylation)
  bwei_4425 [desR] => des1
  Oxygen is linked to bwei_3516 [resE] (relation type not given)
  bwei_3516 [resE] -> resD2 (phosphorylation)
  resD2 => ctaA
  yycG -> yycF (phosphorylation)
  bwei_3986 [ydfH] -> bwei_3985 [ydfI] (phosphorylation)
  bwei_0045 [yxdK]/bwei_2290 [yxdK]/bwei_2515 [yxdK] -> yvcP/bwei_2516 [yxdJ] (phosphorylation)
  yvcP/bwei_2516 [yxdJ] => yxdL/bwei_2298 [yxdL]/bwei_2514 [yxdL]; ydxM group (ydxM, bwei_0041 [yxdM], bwei_0043 [yxdM], bwei_2299 [yxdM], bwei_2513 [yxdM], bwei_3017 [yxdM])
  llrF1 => llrF1
  the complex of cheA/bwei_3998 [cheA] + mcpA group (mcpA, bwei_3007 [mcp], bwei_4689 [mcp], bwei_4727 [mcp], bwei_4728 [mcp], bwei_4912 [mcp], bwei_5029 [mcp], bwei_5047 [mcp], bwei_5204 [mcp]) -> cheY; cheV (phosphorylation)
  cheR1/cheR2 -> mcpA group (methylation)
  bwei_2411 [vanSB] -> vanRB/bwei_2410 [vanRB] (phosphorylation)
  vanRB/bwei_2410 [vanRB] => vanY group (vanY, dacF3, dacA4, vanYB, dacF1, dacA3); bwei_4026 [vanW]
  bwei_2341 [arlS] -> bwei_2340 [arlR] (phosphorylation)
  kinB group (kinB, kinB2, kinB3, kinB4) -> spo0F (phosphorylation)
  spo0F -> spo0B (phosphorylation)
  spo0B -> spo0A (phosphorylation)
  kinA2 -> spo0F (phosphorylation)
  kinD -> spo0F; spo0A (phosphorylation)
  Magnesium cation/Citrate is linked to citS (relation type not given)
  citS -> bwei_4086 [citT] (phosphorylation)
  (S)-Malate is linked to dcuS (relation type not given)
  dcuS -> dcuR
  dcuR => mdh4/mdh2/mdh1; maeN
  bwei_4339 [lytS] -> lytT (phosphorylation)
  lytT => lrgA; lrgB
  L-Glutamine is linked to bwei_3222 [glnK] (relation type not given)
  bwei_3222 [glnK] -> glnL (phosphorylation)
  glnL => glsA

## Genes
  phoR (bwei_0307): alkaline phosphatase synthesis sensor protein phoR [K07636; EC 2.7.13.3]
  phoP (bwei_0306): alkaline phosphatase synthesis transcriptional regulatory protein phoP [K07658]
  phoB (bwei_0592): alkaline phosphatase [K01077; EC 3.1.3.1]
  bwei_1605: Alkaline phosphatase [K01077; EC 3.1.3.1]
  pstS (bwei_0664): Phosphate ABC transporter, periplasmic phosphate-binding protein PstS [K02040]
  pstS2 (bwei_4879): Phosphate ABC transporter, periplasmic phosphate-binding protein PstS [K02040]
  flaA3 (bwei_3311): flagellin N-terminal helical region family protein [K02406]
  motA (bwei_0384): Flagellar motor rotation protein MotA [K02556]
  motA2 (bwei_3360): Flagellar motor rotation protein MotA [K02556]
  kdpD1 (bwei_4249): Osmosensitive K+ channel histidine kinase KdpD [K07646; EC 2.7.13.3]
  kdpA (bwei_4252): K+-transporting ATPase, A subunit [K01546]
  kdpB (bwei_4251): K+-transporting ATPase, B subunit [K01547; EC 7.2.2.6]
  kdpC (bwei_4250): K+-transporting ATPase, C subunit [K01548]
  bwei_3516: HAMP domain protein [K07651; EC 2.7.13.3]
  resD2 (bwei_3517): DNA-binding response regulator ResD [K07775]
  ctaA (bwei_1009): heme A synthase [K02259; EC 1.17.99.9]
  yycG (bwei_4311): sensor histidine kinase yycG [K07652; EC 2.7.13.3]
  yycF (bwei_4310): transcriptional regulatory protein yycF [K07668]
  dnaA (bwei_4282): chromosomal replication initiator protein DnaA [K02313]
  bwei_1955: HAMP domain protein [K10681; EC 2.7.13.3]
  bwei_5403: HAMP domain protein [K10681; EC 2.7.13.3]
  bceA (bwei_0053): Bacitracin export ATP-binding protein BceA [K11631]
  bceB (bwei_0054): Bacitracin export permease protein BceB [K11632]
  dltA1 (bwei_3627): D-alanine--poly(phosphoribitol) ligase, subunit 1 [K03367; EC 6.1.1.13]
  dltB (bwei_3628): D-alanyl-lipoteichoic acid biosynthesis protein DltB [K03739]
  dltC2 (bwei_3629): D-alanine--poly(phosphoribitol) ligase, subunit 2 [K14188; EC 6.1.1.13]
  dltC1 (bwei_5466): D-alanine--poly(phosphoribitol) ligase, subunit 2 [K14188; EC 6.1.1.13]
  dltD1 (bwei_2183): D-alanyl-lipoteichoic acid biosynthesis protein DltD [K03740]
  dltD2 (bwei_3630): D-alanyl-lipoteichoic acid biosynthesis protein DltD [K03740]
  mprF (bwei_3528): phosphatidylglycerol lysyltransferase [K14205; EC 2.3.2.3]
  bwei_0045: histidine kinase-, DNA gyrase B-, and HSP90-like ATPase family protein [K11633; EC 2.7.13.3]
  bwei_2290: Two-component sensor kinase YvcQ [K11633; EC 2.7.13.3]
  bwei_2515: Two-component sensor kinase YvcQ [K11633; EC 2.7.13.3]
  yvcP (bwei_2289): Two-component response regulator YvcP [K11634]
  bwei_2516: Two-component response regulator YvcP [K11634]
  yxdL (bwei_0042): ABC transporter family protein ydxL [K11635]
  bwei_2298: ABC transporter ATP-binding protein YvcR [K11635]
  bwei_2514: ABC transporter ATP-binding protein YvcR [K11635]
  bwei_0041: ABC transporter, permease [K11636]
  bwei_0043: ABC transporter family protein ydxM [K11636]
  ydxM (bwei_0044): ABC transporter family protein ydxM [K11636]
  bwei_2299: ABC transporter permease protein YvcS [K11636]
  bwei_2513: ABC transporter permease protein YvcS [K11636]
  bwei_3017: ABC transporter permease protein [K11636]
  llrF1 (bwei_5033): Two component response regulator LlrF [K14983]
  bwei_2411: HAMP domain protein [K18345; EC 2.7.13.3]
  bwei_2410: Two-component response regulator vanRB [K18344]
  vanRB (bwei_4734): Two-component response regulator vanRB [K18344]
  vanY (bwei_0033): D-alanyl-D-alanine carboxypeptidase [K07260; EC 3.4.17.14]
  dacF3 (bwei_0383): D-alanyl-D-alanine carboxypeptidase DacF [K07260; EC 3.4.17.14]
  dacA4 (bwei_1528): D-alanyl-D-alanine carboxypeptidase VanY/endolysin [K07260; EC 3.4.17.14]
  vanYB (bwei_1775): D-alanyl-D-alanine carboxypeptidase [K07260; EC 3.4.17.14]
  dacF1 (bwei_2957): D-alanyl-D-alanine carboxypeptidase family protein [K07260; EC 3.4.17.14]
  dacA3 (bwei_5334): D-alanyl-D-alanine carboxypeptidase [K07260; EC 3.4.17.14]
  bwei_4026: Vancomycin B-type resistance protein vanW [K18346]
  bwei_2341: HAMP domain protein [K18940; EC 2.7.13.3]
  bwei_2340: response regulator [K18941]
  kinA2 (bwei_1950): sporulation kinase A [K02491; EC 2.7.13.3]
  kinB (bwei_0945): Sporulation kinase B [K07697; EC 2.7.13.3]
  kinB2 (bwei_1524): Sporulation kinase B-like protein 2 [K07697; EC 2.7.13.3]
  kinB3 (bwei_2336): sporulation kinase B [K07697; EC 2.7.13.3]
  kinB4 (bwei_3666): Sporulation kinase B [K07697; EC 2.7.13.3]
  kapB (bwei_4858): kinase-associated lipoprotein B [K06347]
  kinD (bwei_3673): Sporulation kinase D [K13532; EC 2.7.13.3]
  spo0F (bwei_4441): sporulation initiation phosphotransferase F [K02490]
  spo0B (bwei_0499): sporulation initiation phosphotransferase Spo0B [K06375; EC 2.7.-.-]
  spo0A (bwei_0766): sporulation transcription factor Spo0A [K07699]
  citS (bwei_4087): sensor protein CitS [K11637; EC 2.7.13.3]
  bwei_4086: transcriptional regulatory protein CitT [K11638]
  dcuS (bwei_5028): Senosry histidine kinase [K11614; EC 2.7.13.3]
  dcuR (bwei_5027): transcriptional regulatory protein dcuR [K11615]
  mdh4 (bwei_0291): Malate dehydrogenase (Oxaloacetate-decarboxylating) [K00027; EC 1.1.1.38]
  mdh2 (bwei_3223): malate dehydrogenase, NAD-dependent [K00027; EC 1.1.1.38]
  mdh1 (bwei_5025): malate dehydrogenase, NAD-dependent [K00027; EC 1.1.1.38]
  maeN (bwei_5026): Na(+)-malate symporter [K11616]
  bwei_4339: histidine kinase [K07704; EC 2.7.13.3]
  lytT (bwei_4340): response regulator / Sensory transduction protein lytT [K07705]
  lrgA (bwei_4341): Murein hydrolase exporter, LrgA [K05338]
  lrgB (bwei_4342): LrgA-associated membrane protein LrgB [K05339]
  bwei_2368: major Facilitator Superfamily protein [K08177]
  bwei_2668: Putative oxalate:formate antiporter [K08177]
  yhjX (bwei_5784): oxalate:formate antiporter, putative [K08177]
  narG (bwei_2905): nitrate reductase, alpha subunit [K00370; EC 1.7.5.1, 1.7.99.-]
  narH (bwei_2904): nitrate reductase, beta subunit [K00371; EC 1.7.5.1, 1.7.99.-]
  narI (bwei_2902): nitrate reductase, gamma subunit [K00374; EC 1.7.5.1, 1.7.99.-]
  narJ (bwei_2903): nitrate reductase molybdenum cofactor assembly chaperone [K00373]
  bwei_4424: histidine kinase-, DNA gyrase B-, and HSP90-like ATPase family protein [K07778; EC 2.7.13.3]
  bwei_4425: Transcriptional regulator, LuxR [K07693]
  des1 (bwei_2028): Fatty acid desaturase (Membrane bound delta 5 acyl lipid desaturase) [K10255; EC 1.14.19.23, 1.14.19.45]
  liaS (bwei_3558): Sensor histidine kinase LiaS [K11617; EC 2.7.13.3]
  liaR (bwei_3557): Response regulator LiaR [K11618]
  liaI (bwei_3561): Protein LiaI [K11619]
  liaF (bwei_3559): Transporter LiaF [K11622]
  bwei_3986: histidine kinase-, DNA gyrase B-, and HSP90-like ATPase family protein [K11623; EC 2.7.13.3]
  bwei_3985: Transcriptional regulator, LuxR [K11624]
  glnA (bwei_1263): glutamine synthetase, type I [K01915; EC 6.3.1.2]
  atoD (bwei_2750): Acetyl-CoA:acetoacetyl-CoA transferase, alpha subunit [K01034; EC 2.8.3.8, 2.8.3.9]
  atoA (bwei_2749): Acetyl-CoA:acetoacetyl-CoA transferase, beta subunit [K01035; EC 2.8.3.8, 2.8.3.9]
  atoE (bwei_1630): Short-chain fatty acids transporter [K02106]
  fadA1 (bwei_0928): acetyl-CoA acetyltransferase [K00626; EC 2.3.1.9]
  fadA3 (bwei_1330): acetyl-CoA C-acetyltransferase [K00626; EC 2.3.1.9]
  fadA2 (bwei_4433): acetyl-CoA C-acetyltransferase [K00626; EC 2.3.1.9]
  rpoN (bwei_4656): RNA polymerase sigma-54 factor [K03092]
  cheR1 (bwei_3353): cheR methyltransferase, all-alpha domain protein [K00575; EC 2.1.1.80]
  cheR2 (bwei_3999): cheR methyltransferase, all-alpha domain protein [K00575; EC 2.1.1.80]
  bwei_3007: methyl-accepting chemotaxis (MCP) signaling domain protein [K03406]
  bwei_4689: methyl-accepting chemotaxis (MCP) signaling domain protein [K03406]
  bwei_4727: methyl-accepting chemotaxis (MCP) signaling domain protein [K03406]
  bwei_4728: methyl-accepting chemotaxis (MCP) signaling domain protein [K03406]
  mcpA (bwei_4753): methyl-accepting chemotaxis (MCP) signaling domain protein [K03406]
  bwei_4912: methyl-accepting chemotaxis (MCP) signaling domain protein [K03406]
  bwei_5029: methyl-accepting chemotaxis (MCP) signaling domain protein [K03406]
  bwei_5047: methyl-accepting chemotaxis (MCP) signaling domain protein [K03406]
  mcpA (bwei_5187): methyl-accepting chemotaxis (MCP) signaling domain protein [K03406]
  bwei_5204: methyl-accepting chemotaxis (MCP) signaling domain protein [K03406]
  cheA (bwei_3357): Signal transduction histidine kinase CheA [K03407; EC 2.7.13.3]
  bwei_3998: GAF sensor hybrid histidine kinase [K03407; EC 2.7.13.3]
  cheY (bwei_3358): Chemotaxis regulator - transmits chemoreceptor signals to flagelllar motor components CheY [K03413]
  cheV (bwei_3330): Chemotaxis protein [K03415]
  bwei_3222: histidine kinase-, DNA gyrase B-, and HSP90-like ATPase family protein [K07717; EC 2.7.13.3]
  glnL (bwei_3221): response regulator/sensory transduction protein glnL [K07719]
  glsA (bwei_5261): glutaminase A [K01425; EC 3.5.1.2]
  cydA2 (bwei_0087): Cytochrome d ubiquinol oxidase, subunit I [K00425; EC 7.1.1.7]
  cydA3 (bwei_3073): Cytochrome d Ubiquinol Oxidase subunit I [K00425; EC 7.1.1.7]
  cydA1 (bwei_4567): Cytochrome d Ubiquinol Oxidase subunit I [K00425; EC 7.1.1.7]
  cydB3 (bwei_0086): cytochrome d ubiquinol oxidase, subunit II [K00426; EC 7.1.1.7]
  cydB4 (bwei_0974): Cytochrome d ubiquinol oxidase subunit II-like protein [K00426; EC 7.1.1.7]
  cydB1 (bwei_3072): cytochrome d ubiquinol oxidase, subunit II [K00426; EC 7.1.1.7]
  cydB2 (bwei_4566): cytochrome d ubiquinol oxidase subunit II [K00426; EC 7.1.1.7]
  mnaA (bwei_4593): UDP-N-acetylglucosamine 2-epimerase [K01791; EC 5.1.3.14]
